Organism: Lonicera japonica
Source: MapMan bin assignment (PLAZA 5.0)

Systemic acquired resistance (20):
Lj1A1091G20, Lj1A1212G54, Lj1A278G58, Lj1C1006G4, Lj2A399T35, Lj4A711G30, Lj5A121G95, Lj5A151T54, Lj5A338T65, Lj7A471T88, Lj7C678T7, Lj7C691T1, Lj7P748T39, Lj9A207G38, Lj9A207T39, Lj9A713T35, Lj9C425G10, Lj9C453T2, Lj9C687G14, Lj9P453T14

WRKY33-dependent plant immunity (1):
Lj2C66T4

Polygalacturonase inhibitor (2):
Lj2A373T41, Lj9A628T61

MapMan bin: External stimuli response > pathogen > defense mechanisms
Identifier: 26.9.3
Parent bin: External stimuli response > pathogen
Child terms with annotated genes: External stimuli response > pathogen > defense mechanisms > systemic acquired resistance (SAR) (20); External stimuli response > pathogen > defense mechanisms > WRKY33-dependent plant immunity (1); External stimuli response > pathogen > defense mechanisms > pathogen polygalacturonase inhibitor (PGIP) (2)
